Thiamine metabolism - Lacticaseibacillus paracasei BL23
KEGG pathway lcb00730
Organism: Lacticaseibacillus paracasei BL23 (Prokaryotes > Bacteria > Bacilli > Lacticaseibacillus)
Genes are placed on KEGG's reference pathway by orthology. The organism may not use every step.
Class: Metabolism > Metabolism of cofactors and vitamins

[Thiamine salvage pathway, HMP/HET => TMP (module M00899, complete in this genome)]
Step 1: 5-(2-Hydroxyethyl)-4-methylthiazole => 4-Methyl-5-(2-phosphooxyethyl)thiazole. ATP + 5-(2-Hydroxyethyl)-4-methylthiazole <=> ADP + 4-Methyl-5-(2-phosphooxyethyl)thiazole (R04448, EC 2.7.1.50). Catalysed by hydroxyethylthiazole kinase: thiM (LCABL_03150).
Step 2: New starting compound: 4-Amino-5-hydroxymethyl-2-methylpyrimidine => 4-Amino-2-methyl-5-(phosphooxymethyl)pyrimidine. ATP + 4-Amino-5-hydroxymethyl-2-methylpyrimidine <=> ADP + 4-Amino-2-methyl-5-(phosphooxymethyl)pyrimidine (R03471, EC 2.7.1.49). Catalysed by hydroxymethylpyrimidine/phosphomethylpyrimidine kinase: thiD (LCABL_03170), thiD (LCABL_07600).
Step 3: 4-Amino-2-methyl-5-(phosphooxymethyl)pyrimidine => 4-Amino-5-hydroxymethyl-2-methylpyrimidine diphosphate. ATP + 4-Amino-2-methyl-5-(phosphooxymethyl)pyrimidine <=> ADP + 4-Amino-5-hydroxymethyl-2-methylpyrimidine diphosphate (R04509, EC 2.7.4.7). Catalysed by hydroxymethylpyrimidine/phosphomethylpyrimidine kinase: thiD.
Step 4: 4-Amino-5-hydroxymethyl-2-methylpyrimidine diphosphate + 4-Methyl-5-(2-phosphooxyethyl)thiazole => Thiamin monophosphate. 4-Amino-5-hydroxymethyl-2-methylpyrimidine diphosphate + 4-Methyl-5-(2-phosphooxyethyl)thiazole <=> Diphosphate + Thiamin monophosphate (R03223, EC 2.5.1.3). Catalysed by thiamine-phosphate pyrophosphorylase: thiE2 (LCABL_03160).

[Further reactions]
  Adenylyl-[sulfur-carrier protein] => Thiocarboxy-[sulfur-carrier protein]. [Enzyme]-S-sulfanylcysteine + Adenylyl-[sulfur-carrier protein] + Reduced acceptor <=> AMP + Thiocarboxy-[sulfur-carrier protein] + [Enzyme]-cysteine + Acceptor (R07461, EC 2.8.1.4). Catalysed by tRNA uracil 4-sulfurtransferase: thiI (LCABL_14790).
  4-Amino-5-hydroxymethyl-2-methylpyrimidine diphosphate + 2-(2-Carboxy-4-methylthiazol-5-yl)ethyl phosphate => Thiamin monophosphate. 4-Amino-5-hydroxymethyl-2-methylpyrimidine diphosphate + 2-(2-Carboxy-4-methylthiazol-5-yl)ethyl phosphate <=> Thiamin monophosphate + Diphosphate + CO2 (R10712, EC 2.5.1.3). Catalysed by thiamine-phosphate pyrophosphorylase: thiE2.
  Thiamin monophosphate => Thiamine. Thiamin monophosphate + H2O <=> Thiamine + Orthophosphate (R02135, EC 3.1.3.100). Catalysed by ribosome biogenesis GTPase / thiamine phosphate phosphatase: engC (LCABL_18360).
  Thiamine => Thiamin diphosphate. ATP + Thiamine <=> AMP + Thiamin diphosphate (R00619, EC 2.7.6.2). Catalysed by thiamine pyrophosphokinase: thiN (LCABL_18340).
  Thiamin diphosphate => Thiamin monophosphate. Thiamin diphosphate + H2O <=> Thiamin monophosphate + Orthophosphate (R00615, EC 3.6.1.-). Catalysed by ribosome biogenesis GTPase / thiamine phosphate phosphatase: engC.
  Thiamin diphosphate => Thiamin triphosphate. Thiamin diphosphate + ADP <=> Thiamin triphosphate + AMP (R11319, EC 2.7.4.3). Catalysed by adenylate kinase: adk (LCABL_26500).
  Thiamine => 4-Amino-5-hydroxymethyl-2-methylpyrimidine + 5-(2-Hydroxyethyl)-4-methylthiazole. Thiamine + H2O <=> 4-Amino-5-hydroxymethyl-2-methylpyrimidine + 5-(2-Hydroxyethyl)-4-methylthiazole + H+ (R02133, EC 3.5.99.2). Catalysed by thiaminase (transcriptional activator TenA): tenA (LCABL_03130).
  4-Amino-5-aminomethyl-2-methylpyrimidine => 4-Amino-5-hydroxymethyl-2-methylpyrimidine. 4-Amino-5-aminomethyl-2-methylpyrimidine + H2O <=> 4-Amino-5-hydroxymethyl-2-methylpyrimidine + Ammonia (R09993, EC 3.5.99.2). Catalysed by thiaminase (transcriptional activator TenA): tenA.
  [Enzyme]-cysteine + L-Cysteine => [Enzyme]-S-sulfanylcysteine. [Enzyme]-cysteine + L-Cysteine <=> [Enzyme]-S-sulfanylcysteine + L-Alanine (R07460, EC 2.8.1.7). Catalysed by cysteine desulfurase: nifS (LCABL_14780), csd2 (LCABL_15200).

[Modules complete in this genome]
  Thiamine salvage pathway, HMP/HET => TMP (M00899)
